Fatty acid biosynthesis in Flavobacterium fluviale

Class: Lipid metabolism. Proteins placed by automatic annotation (unreviewed entries).

Member: enoyl-[acyl-carrier-protein] reductase (NADH) (EC 1.3.1.9); trans-2-enoyl-CoA reductase (NAD(+)) (EC 1.3.1.44). Genes: fabV (HYN86_12705, A0A344LU14)
  a 2,3-saturated acyl-[ACP] + NAD(+) = a (2E)-enoyl-[ACP] + NADH + H(+) [RHEA:10240]
  a 2,3-saturated acyl-CoA + NAD(+) = a (2E)-enoyl-CoA + NADH + H(+) [RHEA:18177]
Member: beta-ketoacyl-[acyl-carrier-protein] synthase III (EC 2.3.1.180). Genes: fabH (HYN86_01285, A0A344LN18), fabH (HYN86_02985, A0A344LNY0), fabH (HYN86_13710, A0A344LUK1)
  malonyl-[ACP] + acetyl-CoA + H(+) = 3-oxobutanoyl-[ACP] + CO2 + CoA [RHEA:12080]
Member: 3-oxoacyl-[acyl-carrier-protein] reductase (EC 1.1.1.100). Genes: fabG (HYN86_14865, A0A344LV65)
  a (3R)-hydroxyacyl-[ACP] + NADP(+) = a 3-oxoacyl-[ACP] + NADPH + H(+) [RHEA:17397]
Member: beta-ketoacyl-[acyl-carrier-protein] synthase I (EC 2.3.1.41); beta-ketoacyl-[acyl-carrier-protein] synthase II (EC 2.3.1.179). Genes: fabF (HYN86_05225, A0A344LQ43)
  a fatty acyl-[ACP] + malonyl-[ACP] + H(+) = a 3-oxoacyl-[ACP] + holo-[ACP] + CO2 [RHEA:22836]
  (9Z)-hexadecenoyl-[ACP] + malonyl-[ACP] + H(+) = 3-oxo-(11Z)-octadecenoyl-[ACP] + holo-[ACP] + CO2 [RHEA:55040]
Other members. Genes: HYN86_02980 (A0A344LNX9), acpP (HYN86_05010, A0A344LQ04), acpP (HYN86_05220, A0A344LQ42)
